UMP biosynthesis via salvage pathway in Mesonia hippocampi

Class: Pyrimidine metabolism. Proteins placed by automatic annotation (unreviewed entries).

Sub-pathway: UMP from uridine
Step 1 of 1: uridine/cytidine kinase (EC 2.7.1.48). Genes: GGR32_001366 (A0A840EQ05)
  uridine + ATP = UMP + ADP + H(+) [RHEA:16825]
  cytidine + ATP = CMP + ADP + H(+) [RHEA:24674]
